One subsystem of EMBL GEMs Orenia marismortui DSM 5156, a genome-scale metabolic model of Orenia marismortui DSM 5156: 22 reactions and 13 genes.
The model file names no subsystems; reactions are grouped by the subsystem or pathway that their identifiers have in BiGG, VMH, KEGG or MetaCyc, so a group may be only a fragment of its pathway.

1. Arsenate reductase, EC 1.20.4.1
   Arsenate + 2 Reduced glutathione => Arsenite + Oxidized glutathione + H2O  (cytosol)

2. Calcium / sodium antiporter (1:1)
   Calcium [cytosol] + Sodium [periplasm] <=> Sodium [cytosol] + Calcium [periplasm]
   Genes: WP_018248218.1 or WP_018250361.1

3. Cadmium (+2) transport in via permease (no H+)
   Cadmium [periplasm] => Cadmium [cytosol]
   Genes: WP_018247985.1

4. Chloride transport out via proton antiport (2:1) (periplasm)
   H+ [cytosol] + 2 Chloride [periplasm] => 2 Chloride [cytosol] + H+ [periplasm]

5. Cobalt transport in via permease (no H+)
   Co2+ [periplasm] => Co2+ [cytosol]
   Genes: WP_018247985.1

6. Copper transport in via permease (no H+)
   Cu2+ [periplasm] => Cu2+ [cytosol]
   Genes: WP_018247985.1

7. Iron (II) transport via ABC system (periplasm)
   ATP [cytosol] + H2O [cytosol] + Fe2+ [periplasm] => ADP [cytosol] + Fe2+ [cytosol] + H+ [cytosol] + Phosphate [cytosol]
   Genes: WP_018249495.1

8. Iron (+2) transport in via permease (no H+)
   Fe2+ [periplasm] => Fe2+ [cytosol]
   Genes: WP_018247985.1

9. Iron (III) transport via ABC system (periplasm to cytoplasm), EC 3.6.3.30
   ATP [cytosol] + H2O [cytosol] + Fe3+ [periplasm] => ADP [cytosol] + Fe3+ [cytosol] + H+ [cytosol] + Phosphate [cytosol]
   Genes: WP_018247416.1 and WP_018247418.1 and WP_051076765.1

10. Fe-enterobactin transport via ABC system (periplasm), EC 3.6.3.34
   ATP [cytosol] + H2O [cytosol] + Fe-enterobactin [periplasm] => ADP [cytosol] + Fe-enterobactin [cytosol] + H+ [cytosol] + Phosphate [cytosol]

11. Fe-enterobactin reduction (Fe(III)-unloading)
   Flavin adenine dinucleotide reduced + 2 Fe-enterobactin => 2 Enterochelin + Flavin adenine dinucleotide oxidized + 2 Fe2+ + 2 H+  (cytosol)

12. Enterochelin transport (secretion periplasm)
   Enterochelin [periplasm] + H+ [periplasm] => H+ [cytosol] + Enterochelin [extracellular space]
   Genes: WP_018247508.1

13. Potassium transport in via proton symport (periplasm)
   H+ [periplasm] + Potassium [periplasm] => H+ [cytosol] + Potassium [cytosol]
   Genes: WP_018247495.1

14. Magnesium (Mg+2) ABC transporter (ubtake, periplasm), EC 3.6.3.2
   ATP [cytosol] + H2O [cytosol] + Magnesium [periplasm] => ADP [cytosol] + H+ [cytosol] + Magnesium [cytosol] + Phosphate [cytosol]
   Genes: WP_018250155.1

15. Manganese transport in via permease (no H+)
   Mn2+ [periplasm] => Mn2+ [cytosol]
   Genes: WP_018247985.1

16. Sodium transport out via proton antiport (cytoplasm to periplasm)
   Sodium [cytosol] + H+ [periplasm] => H+ [cytosol] + Sodium [periplasm]
   Genes: WP_018248264.1

17. Ammonia reversible transport (periplasm)
   Ammonium [periplasm] <=> Ammonium [cytosol]
   Genes: none (spontaneous)

18. Nickle (Ni+2) transport out via proton antiport (periplasm)
   Nickel [cytosol] + H+ [periplasm] => H+ [cytosol] + Nickel [periplasm]

19. Nitrite transport in via proton symport, reversible (periplasm)
   H+ [periplasm] + Nitrite [periplasm] <=> H+ [cytosol] + Nitrite [cytosol]
   Genes: WP_018248635.1

20. Sulfate transport in via proton symport (periplasm to cytoplasm)
   H+ [periplasm] + Sulfate [periplasm] => H+ [cytosol] + Sulfate [cytosol]

21. Zinc (Zn+2) ABC transporter, efflux (periplasm), EC 3.6.3.5
   ATP [cytosol] + H2O [cytosol] + Zinc [cytosol] => ADP [cytosol] + H+ [cytosol] + Phosphate [cytosol] + Zinc [periplasm]
   Genes: WP_018248679.1

22. Zinc transport in via permease (no H+)
   Zinc [periplasm] => Zinc [cytosol]
   Genes: WP_018247985.1

Subsystem: Inorganic Ion Transport and Metabolism